A KEGG organism pathway
Organism: Equus caballus (horse) (Eukaryotes > Animals > Mammals > Perissodactyla)
Genes are placed on KEGG's reference pathway by orthology. The organism may not use every step.

[Interactions and regulation (reference wiring, genes placed by orthology)]
  Calcitriol binds VDR.
  VDR induces expression of SLC34A2/SLC34A1/SLC34A3, TRPV6, S100G, ATP2B2 group (ATP2B2, ATP2B4, ATP2B1, ATP2B3) and SLC8A1/SLC8A3/SLC8A2.
  Calcium cation binds S100G.
  S100G dissociates from Calcium cation.
  Copper binds 100630543 [MT1_2] group (100630543 [MT1_2], 100630653 [MT1_2], 100630794 [MT1_2], 100630858 [MT1_2], 106782966 [MT1_2], 111767444 [MT1_2]).
  100630543 [MT1_2] group binds Zinc cation.
  SLC40A1 binds HEPHL1/HEPH.
  Fe3+ binds TF/INHCA.
  Copper binds ATOX1.

[Genes]
  HMOX1 (100069058): heme oxygenase 1 [K00510; EC 1.14.14.18]
  100051036: ferritin heavy chain [K00522; EC 1.16.3.1]
  FTH1 (100062811): ferritin heavy chain [K00522; EC 1.16.3.1]
  100147315: ferritin heavy chain-like [K00522; EC 1.16.3.1]
  100630595: LOW QUALITY PROTEIN: ferritin heavy chain [K00522; EC 1.16.3.1]
  111767398: ferritin heavy chain [K00522; EC 1.16.3.1]
  FXYD2 (100629801): sodium/potassium-transporting ATPase subunit gamma isoform X1 [K01538]
  ATP1A1 (100034139): sodium/potassium-transporting ATPase subunit alpha-1 precursor [K01539; EC 7.2.2.13]
  ATP1A2 (100058251): sodium/potassium-transporting ATPase subunit alpha-2 [K01539; EC 7.2.2.13]
  ATP1A4 (100058301): sodium/potassium-transporting ATPase subunit alpha-4 isoform X1 [K01539; EC 7.2.2.13]
  ATP1A3 (100069796): sodium/potassium-transporting ATPase subunit alpha-3 isoform X1 [K01539; EC 7.2.2.13]
  ATP1B1 (100033968): sodium/potassium-transporting ATPase subunit beta-1 [K01540]
  ATP1B4 (100055231): protein ATP1B4 isoform X1 [K01540]
  ATP1B3 (100062895): sodium/potassium-transporting ATPase subunit beta-3 [K01540]
  ATP1B2 (100073014): sodium/potassium-transporting ATPase subunit beta-2 isoform X1 [K01540]
  TRPV6 (100055509): transient receptor potential cation channel subfamily V member 6 [K04975]
  TRPM6 (100054478): transient receptor potential cation channel subfamily M member 6 isoform X1 [K04981; EC 2.7.11.1]
  TRPM7 (102149157): transient receptor potential cation channel subfamily M member 7 isoform X1 [K04982; EC 2.7.11.1]
  CLCN2 (100067143): chloride channel 2 [K05011]
  SLC6A19 (100069470): sodium-dependent neutral amino acid transporter B(0)AT1 [K05334]
  SLC8A1 (100034157): sodium/calcium exchanger 1 precursor [K05849]
  SLC8A3 (100053312): sodium/calcium exchanger 3 isoform X1 [K05849]
  SLC8A2 (100146819): sodium/calcium exchanger 2 isoform X1 [K05849]
  ATP2B2 (100034081): plasma membrane calcium-transporting ATPase 2 [K05850; EC 7.2.2.10]
  ATP2B4 (100049920): plasma membrane calcium-transporting ATPase 4 isoform X1 [K05850; EC 7.2.2.10]
  ATP2B1 (100051636): plasma membrane calcium-transporting ATPase 1 isoform X1 [K05850; EC 7.2.2.10]
  ATP2B3 (100057711): plasma membrane calcium-transporting ATPase 3 isoform X3 [K05850; EC 7.2.2.10]
  ATOX1 (100071499): copper chaperone [K07213]
  CYBRD1 (100063657): cytochrome b reductase 1 isoform X1 [K08370; EC 7.2.1.3]
  VDR (100034072): vitamin D3 receptor [K08539]
  SLC9A3 (100034109): sodium/hydrogen exchanger 3 isoform X1 [K12040]
  100050801: ferritin light chain [K13625]
  FTL (100051593): ferritin light chain [K13625]
  102148104: ferritin light chain-like [K13625]
  111774714: ferritin light chain-like [K13625]
  SLC26A3 (100034163): chloride anion exchanger [K14078]
  SLC5A1 (100033952): sodium/glucose cotransporter 1 [K14158]
  100052724: sodium/glucose cotransporter 1 isoform X6 [K14158]
  SLC46A1 (100072047): proton-coupled folate transporter [K14613]
  SLC34A2 (100055629): sodium-dependent phosphate transport protein 2B isoform X1 [K14683]
  SLC34A1 (100058397): sodium-dependent phosphate transport protein 2A isoform X1 [K14683]
  SLC34A3 (100147578): sodium-dependent phosphate transport protein 2C isoform X1 [K14683]
  SLC40A1 (100069190): solute carrier family 40 member 1 [K14685]
  SLC31A1 (100050369): high affinity copper uptake protein 1 [K14686]
  SLC30A1 (100054805): zinc transporter 1 [K14688]
  SLC26A6 (111768337): solute carrier family 26 member 6 isoform X1 [K14704]
  SLC26A9 (100050693): solute carrier family 26 member 9 isoform X1 [K14706]
  SLC39A4 (100147065): zinc transporter ZIP4 [K14710]
  S100G (100033995): protein S100-G [K14734]
  HEPHL1 (100058293): hephaestin-like protein 1 isoform X1 [K14735; EC 1.16.3.1]
  HEPH (100065379): hephaestin [K14735; EC 1.16.3.1]
  TF (100034176): serotransferrin precursor [K14736]
  INHCA (100146633): inhibitor of carbonic anhydrase [K14736]
  STEAP1 (100060223): metalloreductase STEAP1 [K14737; EC 1.16.1.-]
  STEAP2 (100050610): metalloreductase STEAP2 isoform X1 [K14738; EC 1.16.1.-]
  100630543: metallothionein-1B [K14739]
  100630653: metallothionein-1A isoform X1 [K14739]
  100630794: metallothionein-1A-like [K14739]
  100630858: metallothionein-1A-like [K14739]
  106782966: metallothionein-2-like [K14739]
  111767444: metallothionein-1A-like [K14739]
  ATP7B (100052751): copper-transporting ATPase 2 isoform X1 [K17686; EC 7.2.2.8]
  ATP7A (100071762): copper-transporting ATPase 1 isoform X1 [K17686; EC 7.2.2.8]
  SLC11A2 (100052385): natural resistance-associated macrophage protein 2 isoform X5 [K21398]
  HMOX2 (100066114): heme oxygenase 2 [K21418; EC 1.14.14.18]

This pathway is Mineral absorption - Equus caballus (horse).
KEGG pathway ecb04978
Class: Organismal Systems > Digestive system

Minerals are one of the five fundamental groups of nutrients needed to sustain life. Of the minerals, calcium plays innumerable roles in our bodies, serving as a main component of bone as well as an intracellular messenger in muscle contraction/relaxation, neural networks, the immune system, and endocrine/exocrine cells. Iron, copper, and other metals are required for redox reactions (as cofactors) and for oxygen transport and binding (in hemoglobin and myoglobin). Many enzymes require specific metal atoms to complete their catalytic functions. Animal tissues need moderate quantities of some elements (Ca, P, K, Na, Mg, S, and Cl) and trace amounts of others (Mn, Fe, I, Co, Cr, Cu, Zn, and Se). The minerals are absorbed by either passive or active transport systems through the intestinal mucosa, often using specialized transport proteins, such as ferritin for Fe3+ and vitamin D-induced protein for calcium.
